# Vibrio nigripulchritudo TUMSAT-V.nig1

Carbohydrate-active enzymes of this genome, by CAZy family (locus or protein name [GenBank protein]).
Taxonomy ID: 28173
Lineage: cellular organisms; Bacteria; Pseudomonadati; Pseudomonadota; Gammaproteobacteria; Vibrionales; Vibrionaceae; Vibrio
Glycoside Hydrolases (GH) in 48 proteins; GlycosylTransferases (GT) in 41 proteins; Polysaccharide Lyases (PL) in 1 proteins; Carbohydrate Esterases (CE) in 8 proteins; Auxiliary Activitys (AA) in 1 proteins; Carbohydrate-Binding Modules (CBM) in 29 proteins

GH1 (1): TUMSATVNIG1_52310 [BDU34622.1]
GH2 (1): TUMSATVNIG1_49130 (LacZ) [BDU34304.1]
GH3 (1): TUMSATVNIG1_30030 (NagZ) [BDU32394.1]
GH4 (2): TUMSATVNIG1_04250 [BDU29816.1]; TUMSATVNIG1_16760 (Agal2) [BDU31067.1]
GH5 (1): TUMSATVNIG1_59300 (fragment) [BDU35321.1]
GH8 (1): TUMSATVNIG1_39910 [BDU33382.1]
GH9 (1): TUMSATVNIG1_06010 [BDU29992.1]
GH13 (4): TUMSATVNIG1_50220 [BDU34413.1]; TUMSATVNIG1_06970 [BDU30088.1]; TUMSATVNIG1_21960 (AglA) [BDU31587.1]; TUMSATVNIG1_45080 [BDU33899.1]
GH18+CBM5 (3): TUMSATVNIG1_24300 [BDU31821.1]; TUMSATVNIG1_53200 [BDU34711.1]; TUMSATVNIG1_44250 [BDU33816.1]
GH19 (2): TUMSATVNIG1_11680 [BDU30559.1]; TUMSATVNIG1_42700 [BDU33661.1]
GH19+CBM5+CBM5 (1): TUMSATVNIG1_33470 [BDU32738.1]
GH20 (3): TUMSATVNIG1_42690 [BDU33660.1]; TUMSATVNIG1_05990 [BDU29990.1]; TUMSATVNIG1_30490 [BDU32440.1]
GH23 (4): TUMSATVNIG1_27470 (MltF) [BDU32138.1]; TUMSATVNIG1_29950 [BDU32386.1]; TUMSATVNIG1_60120 [BDU35403.1]; TUMSATVNIG1_32860 [BDU32677.1]
GH23+CBM50+CBM50+CBM50 (1): TUMSATVNIG1_09320 [BDU30323.1]
GH32 (1): TUMSATVNIG1_51920 (SacA) [BDU34583.1]
GH73 (1): TUMSATVNIG1_07900 (FlgJ) [BDU30181.1]
GH77 (1): TUMSATVNIG1_50660 [BDU34457.1]
GH88 (1): TUMSATVNIG1_42660 [BDU33657.1]
GH94 (1): TUMSATVNIG1_05980 [BDU29989.1]
GH102 (1): TUMSATVNIG1_28270 (MltA) [BDU32218.1]
GH103 (1): TUMSATVNIG1_09580 [BDU30349.1]
GH105 (1): TUMSATVNIG1_16240 [BDU31015.1]
GH105+CBM32+CBM32 (1): TUMSATVNIG1_40240 [BDU33415.1]
GH112 (1): TUMSATVNIG1_42670 (LnbP) [BDU33658.1]
GH154 (1): TUMSATVNIG1_43000 [BDU33691.1]
GH188 (1): TUMSATVNIG1_35570 [BDU32948.1]
GHnc (7): TUMSATVNIG1_16790 [BDU31070.1]; TUMSATVNIG1_16610 [BDU31052.1]; TUMSATVNIG1_59380 [BDU35329.1]; TUMSATVNIG1_31820 [BDU32573.1]; TUMSATVNIG1_28800 [BDU32271.1]; TUMSATVNIG1_10470 [BDU30438.1]; TUMSATVNIG1_07080 (RlpA) [BDU30099.1]
GT1 (2): TUMSATVNIG1_05450 [BDU29936.1]; TUMSATVNIG1_34890 [BDU32880.1]
GT2 (13): TUMSATVNIG1_39890 [BDU33380.1]; TUMSATVNIG1_51130 [BDU34504.1]; TUMSATVNIG1_22960 [BDU31687.1]; TUMSATVNIG1_51170 [BDU34508.1]; TUMSATVNIG1_11700 [BDU30561.1]; TUMSATVNIG1_14930 [BDU30884.1]; TUMSATVNIG1_00750 [BDU29466.1]; TUMSATVNIG1_51100 [BDU34501.1]; TUMSATVNIG1_19260 (SypQ) [BDU31317.1]; TUMSATVNIG1_57910 [BDU35182.1]; TUMSATVNIG1_34610 [BDU32852.1]; TUMSATVNIG1_42730 [BDU33664.1]; TUMSATVNIG1_12430 (YfdH) [BDU30634.1]
GT4 (8): TUMSATVNIG1_51110 [BDU34502.1]; TUMSATVNIG1_19210 (SypJ) [BDU31312.1]; TUMSATVNIG1_19190 (SypH) [BDU31310.1]; TUMSATVNIG1_23560 (fragment) [BDU31747.1]; TUMSATVNIG1_19250 [BDU31316.1]; TUMSATVNIG1_51140 [BDU34505.1]; TUMSATVNIG1_19200 (SypI) [BDU31311.1]; TUMSATVNIG1_23570 (fragment) [BDU31748.1]
GT4+CE4 (1): TUMSATVNIG1_34970 [BDU32888.1]
GT5 (1): TUMSATVNIG1_12640 (GlgA) [BDU30655.1]
GT9 (3): TUMSATVNIG1_34620 [BDU32853.1]; TUMSATVNIG1_34600 [BDU32851.1]; TUMSATVNIG1_34520 [BDU32843.1]
GT19 (1): TUMSATVNIG1_09220 (LpxB) [BDU30313.1]
GT25 (1): TUMSATVNIG1_34560 [BDU32847.1]
GT26 (1): TUMSATVNIG1_51080 [BDU34499.1]
GT28 (1): TUMSATVNIG1_31140 (MurG) (fragment) [BDU32505.1]
GT30 (1): TUMSATVNIG1_34530 [BDU32844.1]
GT32 (1): TUMSATVNIG1_34550 [BDU32846.1]
GT35 (1): TUMSATVNIG1_50670 [BDU34458.1]
GT51 (3): TUMSATVNIG1_33710 [BDU32762.1]; TUMSATVNIG1_05880 [BDU29979.1]; TUMSATVNIG1_34140 (PbpC) [BDU32805.1]
GT119 (2): TUMSATVNIG1_31150 (FtsW) [BDU32506.1]; TUMSATVNIG1_07090 [BDU30100.1]
GTnc (1): TUMSATVNIG1_19230 (SypN) [BDU31314.1]
PL8+CBM96 (1): TUMSATVNIG1_42680 [BDU33659.1]
CE4 (2): TUMSATVNIG1_53750 [BDU34766.1]; TUMSATVNIG1_49650 [BDU34356.1]
CE9 (4): TUMSATVNIG1_08360 (Naga1) [BDU30227.1]; TUMSATVNIG1_06800 [BDU30071.1]; TUMSATVNIG1_21820 (NagA) [BDU31573.1]; TUMSATVNIG1_24090 (Nagα-1) [BDU31800.1]
CE11 (1): TUMSATVNIG1_31090 (LpxC) [BDU32500.1]
AA10+CBM5 (1): TUMSATVNIG1_21340 [BDU31525.1]
CBM5 (10): TUMSATVNIG1_55690 [BDU34960.1]; TUMSATVNIG1_39410 [BDU33332.1]; TUMSATVNIG1_39830 [BDU33374.1]; TUMSATVNIG1_39260 [BDU33317.1]; TUMSATVNIG1_52070 [BDU34598.1]; TUMSATVNIG1_39850 [BDU33376.1]; TUMSATVNIG1_12210 [BDU30612.1]; TUMSATVNIG1_38610 [BDU33252.1]; TUMSATVNIG1_39840 [BDU33375.1]; TUMSATVNIG1_39050 [BDU33296.1]
CBM5+CBM5 (2): TUMSATVNIG1_55400 [BDU34931.1]; TUMSATVNIG1_02450 [BDU29636.1]
CBM5+CBM73+GH18 (1): TUMSATVNIG1_27930 [BDU32184.1]
CBM48+GH13 (2): TUMSATVNIG1_50650 (GlgB) [BDU34456.1]; TUMSATVNIG1_50780 [BDU34469.1]
CBM50 (2): TUMSATVNIG1_35910 [BDU32982.1]; TUMSATVNIG1_32040 [BDU32595.1]
CBM50+CBM50+CBM50 (1): TUMSATVNIG1_02620 [BDU29653.1]
CBM51+CBM51 (1): TUMSATVNIG1_55530 [BDU34944.1]
CBM73 (1): TUMSATVNIG1_01480 [BDU29539.1]